L-proline biosynthesis in Falsochrobactrum shanghaiense

Class: Amino-acid biosynthesis. Proteins placed by automatic annotation (unreviewed entries).

Sub-pathway: L-glutamate 5-semialdehyde from L-glutamate
Step 1 of 2: glutamate 5-kinase (EC 2.7.2.11). Genes: proB (DKP76_14790, A0A316J7Q0)
  L-glutamate + ATP = L-glutamyl 5-phosphate + ADP [RHEA:14877]
Step 2 of 2: glutamate-5-semialdehyde dehydrogenase (EC 1.2.1.41). Genes: proA (DKP76_14795, A0A316J5Z4)
  L-glutamate 5-semialdehyde + phosphate + NADP(+) = L-glutamyl 5-phosphate + NADPH + H(+) [RHEA:19541]

Sub-pathway: L-proline from L-glutamate 5-semialdehyde
Step 1 of 1: pyrroline-5-carboxylate reductase (EC 1.5.1.2). Genes: proC (DKP76_04915, A0A316JGT4)
  L-proline + NAD(+) = (S)-1-pyrroline-5-carboxylate + NADH + 2 H(+) [RHEA:14105]
  L-proline + NADP(+) = (S)-1-pyrroline-5-carboxylate + NADPH + 2 H(+) [RHEA:14109]
Step 1 of 1: pyrroline-5-carboxylate reductase (EC 1.5.1.2). Genes: proC (DKP76_05285, A0A316JB50)
  L-proline + NADP(+) = (S)-1-pyrroline-5-carboxylate + NADPH + 2 H(+) [RHEA:14109]
  L-proline + NAD(+) = (S)-1-pyrroline-5-carboxylate + NADH + 2 H(+) [RHEA:14105]
